Zygosaccharomyces_rouxii (Yeast-Species-GEMs, models): Porphyrin and chlorophyll metabolism
Organism: Zygosaccharomyces rouxii
13 reactions and 12 genes.

reaction | equation | compartment | EC | gene rule | PMID
r_0081: 5-aminolevulinate synthase | H+ + L-glycine + succinyl-CoA => 5-aminolevulinate + CO2 + CoA | mitochondrion | 2.3.1.37 | HEM1 | -
r_0436: ferrochelatase | iron(2+) + protoporphyrin => ferroheme b + 2 H+ | mitochondrion | 4.99.1.1 | HEM15 | -
r_0531: Heme O synthase | farnesyl diphosphate + ferroheme b + H2O => diphosphate + heme o | mitochondrion | 2.5.1.- | COX10 | -
r_0479: glutamyl-tRNA synthetase | ATP + L-glutamate + tRNA(Glu) => AMP + diphosphate + Glu-tRNA(Glu) | cytoplasm | 6.1.1.17 | GUS1 | -
r_0480: glutamyl-tRNA synthetase | ATP + L-glutamate + tRNA(Glu) => AMP + diphosphate + Glu-tRNA(Glu) | mitochondrion | 6.1.1.17 | MSE1 | -
r_0935: porphobilinogen synthase | 2 5-aminolevulinate => H+ + 2 H2O + porphobilinogen | cytoplasm | 4.2.1.24 | HEM2 | -
r_0557: hydroxymethylbilane synthase | H2O + 4 porphobilinogen => 4 ammonium + preuroporphyrinogen | cytoplasm | 2.5.1.61 | HEM3 | -
r_1083: uroporphyrinogen-III synthase | preuroporphyrinogen => H2O + uroporphyrinogen III | cytoplasm | 4.2.1.75 | HEM4 | -
r_1081: uroporphyrinogen decarboxylase (uroporphyrinogen III) | 4 H+ + uroporphyrinogen III => 4 CO2 + coproporphyrinogen III | cytoplasm | 4.1.1.37 | HEM12 | -
r_0304: coproporphyrinogen oxidase (O2 required) | coproporphyrinogen III + 2 H+ + oxygen => 2 CO2 + 2 H2O + protoporphyrinogen | cytoplasm | 1.3.3.3 | HEM13 | -
r_1082: uroporphyrinogen methyltransferase | 2 S-adenosyl-L-methionine + uroporphyrinogen III => H+ + precorrin-2 + 2 S-adenosyl-L-homocysteine | cytoplasm | 2.1.1.107 | ZYRO0B15796g | -
r_0998: sirohydrochlorin dehydrogenase | NAD + precorrin-2 => H+ + NADH + sirohydrochlorin | cytoplasm | 1.3.1.76, 4.99.1.4 | MET8 | -
r_0999: sirohydrochlorin ferrochetalase | iron(2+) + sirohydrochlorin => 3 H+ + siroheme | cytoplasm | 1.3.1.76, 4.99.1.4 | MET8 | -

Genes: HEM1, HEM13, HEM15, GUS1, MSE1, COX10, HEM3, HEM2, MET8, HEM12, ZYRO0B15796g, HEM4